Riboflavin biosynthesis in Tannerella sp. oral taxon BU063 isolate Cell 6/7/9

Class: Cofactor biosynthesis. Proteins placed by automatic annotation (unreviewed entries).

Sub-pathway: 2-hydroxy-3-oxobutyl phosphate from D-ribulose 5-phosphate
Step 1 of 1: 3,4-dihydroxy-2-butanone-4-phosphate synthase (EC 4.1.99.12). Genes: T231_18960 (W2CKW6)
  D-ribulose 5-phosphate = (2S)-2-hydroxy-3-oxobutyl phosphate + formate + H(+) [RHEA:18457]

Sub-pathway: 5-amino-6-(D-ribitylamino)uracil from GTP
Step 1 of 4: GTP cyclohydrolase II (EC 3.5.4.25). Genes: T231_01295 (W2CX70)
  GTP + 4 H2O = 2,5-diamino-6-hydroxy-4-(5-phosphoribosylamino)-pyrimidine + formate + 2 phosphate + 3 H(+) [RHEA:23704]
Step 2 of 4: diaminohydroxyphosphoribosylaminopyrimidine deaminase (EC 3.5.4.26); 5-amino-6-(5-phosphoribosylamino)uracil reductase (EC 1.1.1.193). Genes: T231_18760 (W2CJB4)
  2,5-diamino-6-hydroxy-4-(5-phosphoribosylamino)-pyrimidine + H2O + H(+) = 5-amino-6-(5-phospho-D-ribosylamino)uracil + NH4(+) [RHEA:21868]
  5-amino-6-(5-phospho-D-ribitylamino)uracil + NADP(+) = 5-amino-6-(5-phospho-D-ribosylamino)uracil + NADPH + H(+) [RHEA:17845]

Sub-pathway: riboflavin from 2-hydroxy-3-oxobutyl phosphate and 5-amino-6-(D-ribitylamino)uracil
Step 1 of 2: 6,7-dimethyl-8-ribityllumazine synthase (EC 2.5.1.78). Genes: ribH (T231_11490, W2CNX7)
  (2S)-2-hydroxy-3-oxobutyl phosphate + 5-amino-6-(D-ribitylamino)uracil = 6,7-dimethyl-8-(1-D-ribityl)lumazine + phosphate + 2 H2O + H(+) [RHEA:26152]
